EMBL GEMs Nitrosomonas oligotropha Nm75: Pentose phosphate pathway
Organism: Nitrosomonas oligotropha Nm75
9 reactions and 9 genes.
The model file names no subsystems; reactions are grouped by the subsystem or pathway that their identifiers have in BiGG, VMH, KEGG or MetaCyc, so a group may be only a fragment of its pathway.

1. Glucose 6-phosphate dehydrogenase, EC 1.1.1.49
   D-Glucose 6-phosphate + NADP+ ⇌ 6-phospho-D-glucono-1,5-lactone + H+ + NADPH  (cytosol)
   Genes: WP_090317142.1

2. 6-phosphogluconolactonase, EC 3.1.1.31
   6-phospho-D-glucono-1,5-lactone + H2O → 6-Phospho-D-gluconate + H+  (cytosol)
   Genes: WP_090315472.1

3. Phosphogluconate dehydrogenase, EC 1.1.1.44
   6-Phospho-D-gluconate + NADP+ → CO2 + NADPH + D-Ribulose 5-phosphate  (cytosol)
   Genes: WP_090317068.1

4. Ribulose 5-phosphate 3-epimerase, EC 5.1.3.1
   D-Ribulose 5-phosphate ⇌ D-Xylulose 5-phosphate  (cytosol)
   Genes: WP_090320563.1

5. Transketolase, EC 2.2.1.1
   Alpha-D-Ribose 5-phosphate + D-Xylulose 5-phosphate ⇌ Glyceraldehyde 3-phosphate + Sedoheptulose 7-phosphate  (cytosol)
   Genes: WP_090317061.1 or WP_090317538.1

6. Transketolase, EC 2.2.1.1
   D-Erythrose 4-phosphate + D-Xylulose 5-phosphate ⇌ D-Fructose 6-phosphate + Glyceraldehyde 3-phosphate  (cytosol)
   Genes: WP_090317061.1 or WP_090317538.1

7. Phosphofructokinase (s7p), EC 2.7.1.11
   ATP + Sedoheptulose 7-phosphate → ADP + H+ + Sedoheptulose 1,7-bisphosphate  (cytosol)
   Genes: WP_090320387.1

8. Sedoheptulose 1,7-bisphosphate D-glyceraldehyde-3-phosphate-lyase, EC 4.1.2.13
   Sedoheptulose 1,7-bisphosphate ⇌ Dihydroxyacetone phosphate + D-Erythrose 4-phosphate  (cytosol)
   Genes: WP_090317526.1

9. Ribose-5-phosphate isomerase, EC 5.3.1.6
   Alpha-D-Ribose 5-phosphate ⇌ D-Ribulose 5-phosphate  (cytosol)
   Genes: WP_090314903.1

Genes: WP_090317526.1, WP_090317142.1, WP_090317068.1, WP_090320387.1, WP_090315472.1, WP_090320563.1, WP_090314903.1, WP_090317061.1, WP_090317538.1